A KEGG organism pathway
Organism: Streptomyces yangpuensis (Prokaryotes > Bacteria > Actinomycetota > Streptomyces)
The steps and any description are KEGG's general ones. This genome's genes are matched to them by orthology.

Reaction sequence 1:
(1) L-Aspartate => 4-Phospho-L-aspartate. ATP + L-Aspartate <=> ADP + 4-Phospho-L-aspartate (R00480, EC 2.7.2.4). Catalysed by aspartate kinase: NRK68_18175, NRK68_18480.
(2) 4-Phospho-L-aspartate => L-Aspartate 4-semialdehyde. L-Aspartate 4-semialdehyde + Orthophosphate + NADP+ <=> 4-Phospho-L-aspartate + NADPH + H+ (R02291, EC 1.2.1.11). Catalysed by aspartate-semialdehyde dehydrogenase: NRK68_11935, NRK68_18180.
(3) L-Aspartate 4-semialdehyde => (2S,4S)-4-Hydroxy-2,3,4,5-tetrahydrodipicolinate. L-Aspartate 4-semialdehyde + Pyruvate <=> (2S,4S)-4-Hydroxy-2,3,4,5-tetrahydrodipicolinate + H2O (R10147, EC 4.3.3.7). Catalysed by 4-hydroxy-tetrahydrodipicolinate synthase: dapA (NRK68_25240), NRK68_31855.
(4) (2S,4S)-4-Hydroxy-2,3,4,5-tetrahydrodipicolinate => 2,3,4,5-Tetrahydrodipicolinate. 2,3,4,5-Tetrahydrodipicolinate + NAD+ + H2O <=> (2S,4S)-4-Hydroxy-2,3,4,5-tetrahydrodipicolinate + NADH + H+ (R04198, EC 1.17.1.8). Catalysed by 4-hydroxy-tetrahydrodipicolinate reductase: dapB (NRK68_25215). Alternatively: 2,3,4,5-Tetrahydrodipicolinate + NADP+ + H2O <=> (2S,4S)-4-Hydroxy-2,3,4,5-tetrahydrodipicolinate + NADPH + H+ (R04199, EC 1.17.1.8). Catalysed by 4-hydroxy-tetrahydrodipicolinate reductase: dapB.
(5) 2,3,4,5-Tetrahydrodipicolinate => N-Succinyl-2-L-amino-6-oxoheptanedioate. Succinyl-CoA + 2,3,4,5-Tetrahydrodipicolinate + H2O <=> CoA + N-Succinyl-2-L-amino-6-oxoheptanedioate (R04365, EC 2.3.1.117). Catalysed by 2,3,4,5-tetrahydropyridine-2,6-dicarboxylate N-succinyltransferase: dapD (NRK68_08485).
(6) N-Succinyl-2-L-amino-6-oxoheptanedioate <=> N-Succinyl-LL-2,6-diaminoheptanedioate. N-Succinyl-LL-2,6-diaminoheptanedioate + 2-Oxoglutarate <=> N-Succinyl-2-L-amino-6-oxoheptanedioate + L-Glutamate (R04475, EC 2.6.1.17). Catalysed by acetylornithine/N-succinyldiaminopimelate aminotransferase: NRK68_07015; N-succinyldiaminopimelate aminotransferase: NRK68_17995.
(7) N-Succinyl-LL-2,6-diaminoheptanedioate => LL-2,6-Diaminoheptanedioate. N-Succinyl-LL-2,6-diaminoheptanedioate + H2O <=> Succinate + LL-2,6-Diaminoheptanedioate (R02734, EC 3.5.1.18). Catalysed by succinyl-diaminopimelate desuccinylase: dapE (NRK68_22310).
(8) LL-2,6-Diaminoheptanedioate <=> meso-2,6-Diaminoheptanedioate (R02735, EC 5.1.1.7). Catalysed by diaminopimelate epimerase: dapF (NRK68_25510).
(9) meso-2,6-Diaminoheptanedioate => L-Lysine. meso-2,6-Diaminoheptanedioate <=> L-Lysine + CO2 (R00451, EC 4.1.1.20). Catalysed by diaminopimelate decarboxylase: NRK68_13585, lysA (NRK68_23410), lysA (NRK68_30850), NRK68_35095.

Further reactions:
2-Oxoadipate <=> L-2-Aminoadipate. L-2-Aminoadipate + 2-Oxoglutarate <=> 2-Oxoadipate + L-Glutamate (R01939, EC 2.6.1.39). Catalysed by 2-aminoadipate transaminase: NRK68_14435, NRK68_17820.
meso-2,6-Diaminoheptanedioate => UDP-N-acetylmuramoyl-L-alanyl-gamma-D-glutamyl-meso-2,6-diaminopimelate. ATP + UDP-N-acetylmuramoyl-L-alanyl-D-glutamate + meso-2,6-Diaminoheptanedioate <=> ADP + Orthophosphate + UDP-N-acetylmuramoyl-L-alanyl-gamma-D-glutamyl-meso-2,6-diaminopimelate (R02788, EC 6.3.2.13). Catalysed by UDP-N-acetylmuramoyl-L-alanyl-D-glutamate--2,6-diaminopimelate ligase: NRK68_09475.
UDP-N-acetylmuramoyl-L-alanyl-gamma-D-glutamyl-meso-2,6-diaminopimelate => UDP-N-acetylmuramoyl-L-alanyl-D-glutamyl-6-carboxy-L-lysyl-D-alanyl-D-alanine. ATP + UDP-N-acetylmuramoyl-L-alanyl-gamma-D-glutamyl-meso-2,6-diaminopimelate + D-Alanyl-D-alanine <=> ADP + Orthophosphate + UDP-N-acetylmuramoyl-L-alanyl-D-glutamyl-6-carboxy-L-lysyl-D-alanyl-D-alanine (R04617, EC 6.3.2.10). Catalysed by UDP-N-acetylmuramoyl-tripeptide--D-alanyl-D-alanine ligase: murF (NRK68_09470).
L-Homoserine <=> L-Aspartate 4-semialdehyde. L-Homoserine + NAD+ <=> L-Aspartate 4-semialdehyde + NADH + H+ (R01773, EC 1.1.1.3). Catalysed by homoserine dehydrogenase: NRK68_23415.
L-Homoserine <=> L-Aspartate 4-semialdehyde. L-Homoserine + NADP+ <=> L-Aspartate 4-semialdehyde + NADPH + H+ (R01775, EC 1.1.1.3). Catalysed by homoserine dehydrogenase: NRK68_23415.

The pathway described above: Lysine biosynthesis - Streptomyces yangpuensis
KEGG pathway syan00300
Class: Metabolism > Amino acid metabolism

Modules complete in this genome:
Lysine biosynthesis, succinyl-DAP pathway, aspartate => lysine (M00016)
